A KEGG organism pathway
Organism: Kwoniella pini (Eukaryotes > Fungi > Basidiomycetes > Tremellomycetes)
Derived from the reference map by orthology, which does not show that the pathway is active here.

Interactions and regulation (reference wiring, genes placed by orthology):
- I206_101449 binds I206_102038.
- I206_106100 activates I206_102038 by binding.
- I206_106100 activates I206_103923.

Genes:
- I206_104999 (30170907): (RefSeq) uncharacterized protein [K12584; EC 3.6.1.59]
- I206_104472 (30170371): (RefSeq) uncharacterized protein [K07573]
- I206_104374 (30172415): (RefSeq) uncharacterized protein [K03679]
- I206_104610 (30170513): (RefSeq) uncharacterized protein [K03681]
- I206_106302 (30175473): (RefSeq) uncharacterized protein [K12586]
- I206_102075 (30175201): (RefSeq) uncharacterized protein [K12587]
- I206_106897 (30173926): (RefSeq) uncharacterized protein [K12589]
- I206_101502 (30174894): (RefSeq) uncharacterized protein [K11600]
- I206_101465 (30174932): (RefSeq) uncharacterized protein [K12590]
- I206_106695 (30175785): (RefSeq) uncharacterized protein [K03678]
- I206_101767 (30174631): (RefSeq) uncharacterized protein [K12585; EC 3.1.13.-]
- I206_100345 (30169349): (RefSeq) uncharacterized protein [K12591; EC 3.1.13.-]
- I206_104290 (30172502): (RefSeq) uncharacterized protein [K12592]
- I206_100831 (30168864): (RefSeq) uncharacterized protein [K03514; EC 2.7.7.19]
- I206_104185 (30172609): (RefSeq) uncharacterized protein [K12597]
- I206_101510 (30174886): (RefSeq) uncharacterized protein [K12598; EC 5.6.2.6]
- I206_105796 (30172985): (RefSeq) uncharacterized protein [K12599; EC 5.6.2.6]
- I206_104596 (30170499): (RefSeq) uncharacterized protein [K12600]
- I206_100886 (30168809): (RefSeq) uncharacterized protein [K12602]
- I206_106192 (30173386): (RefSeq) uncharacterized protein [K12603; EC 3.1.13.4]
- I206_102420 (30171136): (RefSeq) uncharacterized protein [K12604]
- I206_100190 (30169504): (RefSeq) uncharacterized protein [K12605]
- I206_107231 (30173593): (RefSeq) uncharacterized protein [K12580]
- I206_103265 (30170098): (RefSeq) uncharacterized protein [K10643; EC 2.3.2.27]
- I206_103923 (30172873): (RefSeq) uncharacterized protein [K12581]
- I206_107007 (30173819): (RefSeq) cell differentiation protein rcd1 [K12606]
- I206_105675 (30171792): (RefSeq) uncharacterized protein [K12608]
- I206_106467 (30175641): (RefSeq) uncharacterized protein [K12609]
- I206_106100 (30173292): (RefSeq) polyadenylate-binding protein, cytoplasmic and nuclear [K13126]
- I206_101449 (30174948): (RefSeq) uncharacterized protein [K12571; EC 3.1.13.4]
- I206_102038 (30175238): (RefSeq) uncharacterized protein [K12572]
- I206_100704 (30168992): (RefSeq) uncharacterized protein [K12613; EC 3.6.1.62]
- I206_102523 (30171243): (RefSeq) uncharacterized protein [K12614; EC 5.6.2.7]
- I206_106525 (30176282): (RefSeq) uncharacterized protein [K12617]
- I206_105519 (30171948): (RefSeq) uncharacterized protein [K12618; EC 3.1.13.-]
- I206_107023 (30173803): (RefSeq) uncharacterized protein [K12619; EC 3.1.13.-]
- I206_107810 (30174512): (RefSeq) uncharacterized protein [K12620]
- I206_102739 (30171463): (RefSeq) uncharacterized protein [K12621]
- I206_106430 (30175603): (RefSeq) uncharacterized protein [K12622]
- I206_102378 (30171094): (RefSeq) uncharacterized protein [K12623]
- I206_104385 (30172403): (RefSeq) uncharacterized protein [K12624]
- I206_104860 (30170769): (RefSeq) U6 snRNA-associated Sm-like protein LSm6 [K12625]
- I206_100846 (30168849): (RefSeq) uncharacterized protein [K12626]
- I206_102747 (30171471): (RefSeq) uncharacterized protein [K12627]
- I206_102235 (30175972): (RefSeq) phosphopyruvate hydratase [K01689; EC 4.2.1.11]
- I206_101910 (30175368): (RefSeq) 6-phosphofructokinase [K00850; EC 2.7.1.11]
- I206_104082 (30172712): (RefSeq) chaperone DnaK [K04043]
- I206_103309 (30170054): (RefSeq) heat shock protein 60 [K04077; EC 5.6.1.7]

The pathway described above: RNA degradation - Kwoniella pini
KEGG pathway kpin03018
Class: Genetic Information Processing > Folding, sorting and degradation

The correct processing, quality control and turnover of cellular RNA molecules are critical to many aspects in the expression of genetic information. In eukaryotes, two major pathways of mRNA decay exist and both pathways are initiated by poly(A) shortening of the mRNA. In the 5' to 3' pathway, this is followed by decapping which then permits the 5' to 3' exonucleolytic degradation of transcripts. In the 3' to 5' pathway, the exosome, a large multisubunit complex, plays a key role. The exosome exists in archaeal cells, too. In bacteria, endoribonuclease E, a key enzyme involved in RNA decay and processing, organizes a protein complex called degradosome. RNase E or R interacts with the phosphate-dependent exoribonuclease polynucleotide phosphorylase, DEAD-box helicases, and additional factors in the RNA-degrading complex.
